Dimethylallyl diphosphate biosynthesis in Struthidea cinerea

Class: Isoprenoid biosynthesis. Proteins placed by automatic annotation (unreviewed entries).

Sub-pathway: dimethylallyl diphosphate from isopentenyl diphosphate
Step 1 of 1: isopentenyl-diphosphate Delta-isomerase (EC 5.3.3.2). Genes: Idi1 (STRCIN_R02544, A0A7K8FYM3)
  isopentenyl diphosphate = dimethylallyl diphosphate [RHEA:23284]
